Aminoacyl-tRNA synthetases in Lancefieldella parvula DSM 20469

Genome GCF_000024225.1 (Actinomycetota); 20 of 26 orthologous groups present.

- AlaS, Alanyl-tRNA synthetase (COG0013; EC 6.1.1.7): APAR_RS02350 (WP_012808546.1, 881 aa)
  tRNA(Ala) + L-alanine + ATP = L-alanyl-tRNA(Ala) + AMP + diphosphate
- AsnS, Aspartyl/asparaginyl-tRNA synthetase (COG0017; EC 6.1.1.22): APAR_RS01915 (WP_012808459.1, 467 aa)
  tRNA(Asn) + L-asparagine + ATP = L-asparaginyl-tRNA(Asn) + AMP + diphosphate + H(+)
- ArgS, Arginyl-tRNA synthetase (COG0018; EC 6.1.1.19): APAR_RS02730 (WP_012808618.1, 614 aa)
  tRNA(Arg) + L-arginine + ATP = L-arginyl-tRNA(Arg) + AMP + diphosphate
- AspS, Aspartyl-tRNA synthetase (COG0173; EC 6.1.1.12): APAR_RS02170 (WP_012808509.1, 608 aa)
  tRNA(Asp) + L-aspartate + ATP = L-aspartyl-tRNA(Asp) + AMP + diphosphate
- CysS, Cysteinyl-tRNA synthetase (COG0215; EC 6.1.1.16): APAR_RS06065 (WP_012809265.1, 493 aa)
  tRNA(Cys) + L-cysteine + ATP = L-cysteinyl-tRNA(Cys) + AMP + diphosphate
- GlyS, Glycyl-tRNA synthetase beta subunit (COG0751; EC 6.1.1.14): APAR_RS03565 (WP_012808780.1, 695 aa)
  tRNA(Gly) + glycine + ATP = glycyl-tRNA(Gly) + AMP + diphosphate
- GlyQ, Glycyl-tRNA synthetase alpha subunit (COG0752; EC 6.1.1.14): APAR_RS03560 (WP_012808779.1, 304 aa)
  tRNA(Gly) + glycine + ATP = glycyl-tRNA(Gly) + AMP + diphosphate
- HisS, Histidyl-tRNA synthetase (COG0124; EC 6.1.1.21): APAR_RS02080 (WP_012808492.1, 436 aa)
  tRNA(His) + L-histidine + ATP = L-histidyl-tRNA(His) + AMP + diphosphate + H(+)
- IleS, Isoleucyl-tRNA synthetase (COG0060; EC 6.1.1.5): APAR_RS04320 (WP_012808927.1, 932 aa)
  tRNA(Ile) + L-isoleucine + ATP = L-isoleucyl-tRNA(Ile) + AMP + diphosphate
- LeuS, Leucyl-tRNA synthetase (COG0495; EC 6.1.1.4): APAR_RS04280 (WP_012808919.1, 857 aa)
  tRNA(Leu) + L-leucine + ATP = L-leucyl-tRNA(Leu) + AMP + diphosphate
- LysU, Lysyl-tRNA synthetase (class II) (COG1190; EC 6.1.1.6): APAR_RS06095 (WP_012809271.1, 533 aa)
  tRNA(Lys) + L-lysine + ATP = L-lysyl-tRNA(Lys) + AMP + diphosphate
- MetG, Methionyl-tRNA synthetase (COG0143; EC 6.1.1.10): APAR_RS04520 (WP_012808967.1, 679 aa), APAR_RS05560 (WP_012809170.1, 536 aa)
  tRNA(Met) + L-methionine + ATP = L-methionyl-tRNA(Met) + AMP + diphosphate
- PheS, Phenylalanyl-tRNA synthetase alpha subunit (COG0016; EC 6.1.1.20): APAR_RS05410 (WP_012809140.1, 355 aa)
  tRNA(Phe) + L-phenylalanine + ATP = L-phenylalanyl-tRNA(Phe) + AMP + diphosphate + H(+)
- PheT, Phenylalanyl-tRNA synthetase beta subunit (COG0072; EC 6.1.1.20): APAR_RS05405 (WP_012809139.1, 819 aa)
  tRNA(Phe) + L-phenylalanine + ATP = L-phenylalanyl-tRNA(Phe) + AMP + diphosphate + H(+)
- ProS, Prolyl-tRNA synthetase (COG0442; EC 6.1.1.15): APAR_RS03665 (WP_081433512.1, 571 aa)
  tRNA(Pro) + L-proline + ATP = L-prolyl-tRNA(Pro) + AMP + diphosphate
- SerS, Seryl-tRNA synthetase (COG0172; EC 6.1.1.11): APAR_RS06865 (WP_012809418.1, 427 aa)
  (1) tRNA(Ser) + L-serine + ATP = L-seryl-tRNA(Ser) + AMP + diphosphate + H(+). (2) tRNA(Sec) + L-serine + ATP = L-seryl-tRNA(Sec) + AMP + diphosphate + H(+)
- TrpS, Tryptophanyl-tRNA synthetase (COG0180; EC 6.1.1.2): APAR_RS03360 (WP_012808739.1, 349 aa)
  tRNA(Trp) + L-tryptophan + ATP = L-tryptophyl-tRNA(Trp) + AMP + diphosphate + H(+)
- TyrS, Tyrosyl-tRNA synthetase (COG0162; EC 6.1.1.1): APAR_RS05185 (WP_012809095.1, 403 aa)
  tRNA(Tyr) + L-tyrosine + ATP = L-tyrosyl-tRNA(Tyr) + AMP + diphosphate + H(+)
- ThrS, Threonyl-tRNA synthetase (COG0441; EC 6.1.1.3): APAR_RS03235 (WP_012808714.1, 588 aa)
  tRNA(Thr) + L-threonine + ATP = L-threonyl-tRNA(Thr) + AMP + diphosphate + H(+)
- ValS, Valyl-tRNA synthetase (COG0525; EC 6.1.1.9): APAR_RS03200 (WP_012808707.1, 895 aa)
  tRNA(Val) + L-valine + ATP = L-valyl-tRNA(Val) + AMP + diphosphate
Not found in this genome: GatA (COG0154), GatB (COG0064), GatC (COG0721), GRS1 (COG0423), LysS (COG1384), SepRS (COG2024)
